One subsystem of Gut microbiome atlas model msp_0281, a genome-scale metabolic model of Catenibacterium sp. CAG:290 (metagenomic species pangenome msp_0281): 4 reactions.
The model file names no subsystems; reactions are grouped by the subsystem or pathway that their identifiers have in BiGG, VMH, KEGG or MetaCyc, so a group may be only a fragment of its pathway.

1. CTP:3-deoxy-D-manno-octulosonate cytidylyltransferase, EC 2.7.7.38
   CTP + KDO → PPi + CMP-KDO  (cytosol)

2. UDP-2,3-bis(3-hydroxytetradecanoyl)-beta-D-glucosamine:2,3-bis-(3-, EC 2.4.1.182
   UDP-2,3-bis(3-hydroxytetradecanoyl)glucosamine + Lipid X ⇌ UDP + Lipid A disaccharide  (cytosol)

3. sedoheptulose 7-phosphate isomerase, EC 5.-.-.-
   Sedoheptulose7-phosphate ⇌ D-Glycero-D-manno-heptose7-phosphate  (cytosol)

4. Endotoxin Synthesis (lauroyl transferase), EC 2.3.1.-
   kdo2-lipid iva + Dodecanoyl-ACP → Lauroyl-KDO2-lipid IV(A) + ACP  (cytosol)

Subsystem: Lipopolysaccharide biosynthesis